Organism: Mus musculus (translated from human by orthology)
Modification: phosphorylation
Evidence: text mining, prediction, high-throughput screens or automatic expansion of pathway diagrams; not curated as such by hand; the effect may be indirect

Proteins and sites reported downstream:
- Gna12: Ser38 [PhosphoNetworks]

Upstream protein: Bmpr2
Protein name: Bone morphogenetic protein receptor type-2